# Mismatch repair - Mangrovimonas sp. YM274
KEGG pathway mang03430
Organism: Mangrovimonas sp. YM274 (Prokaryotes > Bacteria > Bacteroidota > Mangrovimonas)
The steps and any description are KEGG's general ones. This genome's genes are matched to them by orthology.
Class: Genetic Information Processing > Replication and repair

DNA mismatch repair (MMR) is a highly conserved biological pathway that plays a key role in maintaining genomic stability. MMR corrects DNA mismatches generated during DNA replication, thereby preventing mutations from becoming permanent in dividing cells. MMR also suppresses homologous recombination and was recently shown to play a role in DNA damage signaling. Defects in MMR are associated with genome-wide instability, predisposition to certain types of cancer including HNPCC, resistance to certain chemotherapeutic agents, and abnormalities in meiosis and sterility in mammalian systems. The Escherichia coli MMR pathway has been extensively studied and is well characterized. In E. coli, the mismatch-activated MutS-MutL-ATP complex licenses MutH to incise the nearest unmethylated GATC sequence. UvrD and an exonuclease generate a gap. This gap is filled by pol III and DNA ligase. The GATC sites are then methylated by Dam. Several human MMR proteins have been identified based on their homology to E. coli MMR proteins. These include human homologs of MutS and MutL. Although E. coli MutS and MutL proteins are homodimers, human MutS and MutL homologs are heterodimers. The role of hemimethylated dGATC sites as a signal for strand discrimination is not conserved from E. coli to human. Human MMR is presumed to be nick-directed in vivo, and is thought to discriminate daughter and template strands using a strand-specific nick.

[Genes]
* RBH95_00930: DNA polymerase III subunit delta' [K02341; EC 2.7.7.7]
* recJ (RBH95_01775): single-stranded-DNA-specific exonuclease RecJ [K07462; EC 3.1.-.-]
* ssb (RBH95_02210): single-stranded DNA-binding protein [K03111]
* ssb (RBH95_02575): single-stranded DNA-binding protein [K03111]
* dnaE (RBH95_03020): DNA polymerase III subunit alpha [K02337; EC 2.7.7.7]
* mutS (RBH95_03560): DNA mismatch repair protein MutS [K03555]
* RBH95_05365: 3'-5' exonuclease [K02342; EC 2.7.7.7]
* RBH95_07500: exonuclease domain-containing protein [K02342; EC 2.7.7.7]
* dnaE (RBH95_07515): DNA polymerase III subunit alpha [K02337; EC 2.7.7.7]
* RBH95_07620: 3'-5' exonuclease [K03657; EC 5.6.2.4]
* holA (RBH95_07675): DNA polymerase III subunit delta [K02340; EC 2.7.7.7]
* dnaN (RBH95_08260): DNA polymerase III subunit beta [K02338; EC 2.7.7.7]
* RBH95_09440: DNA mismatch repair protein MutS [K07456]
* RBH95_09865: 3'-5' exonuclease [K02342; EC 2.7.7.7]
* RBH95_10060: DNA polymerase III subunit gamma/tau [K02343; EC 2.7.7.7]
* RBH95_10595: exonuclease domain-containing protein [K02342; EC 2.7.7.7]
* ligA (RBH95_10720): NAD-dependent DNA ligase LigA [K01972; EC 6.5.1.2]
* mutL (RBH95_11680): DNA mismatch repair endonuclease MutL [K03572]
